# Tyrosine metabolism - Nautilia profundicola
KEGG pathway nam00350
Organism: Nautilia profundicola (Prokaryotes > Bacteria > Campylobacterota > Nautilia)
Derived from the reference map by orthology, which does not show that the pathway is active here.
Class: Metabolism > Amino acid metabolism

Reactions:
L-Tyrosine <=> 3-(4-Hydroxyphenyl)pyruvate. L-Tyrosine + 2-Oxoglutarate <=> 3-(4-Hydroxyphenyl)pyruvate + L-Glutamate (R00734, EC 2.6.1.1, 2.6.1.9). Catalysed by aspartate aminotransferase: NAMH_0822; histidinol-phosphate aminotransferase: hisC (NAMH_1102).
